AGORA2 Ruminococcus sp SR1 5: Nucleotide interconversion
Organism: Ruminococcus sp SR1 5
49 reactions and 31 genes.

reaction | equation | compartment | EC | gene rule | PMID
ADK1: Adenylate Kinase | AMP + ATP <-> 2 ADP | cytosol | 2.7.4.3 | 657323.3.3010_17.peg | -
ADK10: adenylate kinase (dTTP) | AMP + dTTP <-> ADP + dTDP | cytosol | - | 657323.3.3010_17.peg | -
ADK3: Adentylate Kinase (GTP) | AMP + GTP <-> ADP + GDP | cytosol | 2.7.4.10, 2.7.4.4 | 657323.3.3010_17.peg | -
ADSS: Adenylosuccinate Synthase | L-aspartate + GTP + IMP -> N6-(1,2-Dicarboxyethyl)-AMP + GDP + 2 H+ + phosphate | cytosol | 6.3.4.4 | 657323.3.3224.peg | -
BPNT: 3, 5-Bisphosphate Nucleotidase | H2O + adenosine 3,5-bismonophosphate(4-) -> AMP + phosphate | cytosol | 3.1.3.7, 3.1.3.97 | - | -
CTPS1: CTP Synthase (NH3) | ATP + Ammonium + UTP -> ADP + CTP + 2 H+ + phosphate | cytosol | 6.3.4.2 | 657323.3.peg.1400 | -
ADK5: adenylate kinase (CTP) | AMP + CTP <-> ADP + CDP | cytosol | - | 657323.3.3010_17.peg | -
CYTK1: Cytidylate Kinase (CMP) | ATP + CMP <-> ADP + CDP | cytosol | 2.7.4.14, 2.7.4.25 | 657323.3.peg.132 or 657323.3.peg.1845 or 657323.3.peg.323 or 657323.3.peg.3426 or 657323.3.peg.701 | -
RNTR3: ribonucleoside-triphosphate reductase (CTP) | CTP + Reduced thioredoxin -> dCTP + H2O + Oxidized thioredoxin | cytosol | 1.17.4.2 | 657323.3.peg.1895 or 657323.3.peg.1914 | -
ADK8: adenylate kinase (dCTP) | AMP + dCTP <-> ADP + dCDP | cytosol | - | 657323.3.3010_17.peg | -
CYTK2: Cytidylate Kinase (dCMP) | ATP + dCMP <-> ADP + dCDP | cytosol | 2.7.4.13, 2.7.4.14, 2.7.4.25 | 657323.3.peg.132 or 657323.3.peg.1845 or 657323.3.peg.323 or 657323.3.peg.3426 or 657323.3.peg.701 | -
CYTDK1: ATPcytidine 5-Phosphotransferase | ATP + Cytidine -> ADP + CMP + H+ | cytosol | 2.7.1.213, 2.7.1.48 | 657323.3.peg.1449 or 657323.3.peg.1962 | -
CYTDK2: cytidine kinase (GTP) | Cytidine + GTP -> CMP + GDP + H+ | cytosol | 2.7.1.213, 2.7.1.48 | 657323.3.peg.1449 or 657323.3.peg.1962 | -
CYTDK3: ITPcytidine 5-phosphotransferase | Cytidine + ITP(3-) -> CMP + H+ + IDP(3-) | cytosol | 2.7.4.14 | 657323.3.peg.132 or 657323.3.peg.1845 or 657323.3.peg.323 or 657323.3.peg.3426 or 657323.3.peg.701 | -
CYTDK4: UTPcytidine 5-phosphotransferase | Cytidine + UTP -> CMP + H+ + UDP | cytosol | 2.7.1.48 | 657323.3.peg.1449 or 657323.3.peg.1962 | -
DGK1: Deoxyguanylate Kinase (dGMP:ATP) | ATP + dGMP <-> ADP + dGDP | cytosol | 2.7.4.12, 2.7.4.13, 2.7.4.8 | 657323.3.peg.2559 or 657323.3.peg.741 | -
ADK9: adenylate kinase (dGTP) | AMP + dGTP <-> ADP + dGDP | cytosol | - | 657323.3.3010_17.peg | -
DURIPP: Deoxyuridine Phosphorylase | Deoxyuridine + phosphate <-> 2-Deoxy-D-ribose 1-phosphate + uracil | cytosol | 2.4.2.1, 2.4.2.2, 2.4.2.3, 2.4.2.4 | 657323.3.peg.2411 and 657323.3.peg.2412 | -
GMPS2: GMP Synthase | ATP + L-glutamine + H2O + Xanthosine 5-phosphate -> AMP + L-glutamate + GMP + 2 H+ + Diphosphate | cytosol | 6.3.5.2 | 657323.3.1899_17.peg or 657323.3.58_17.peg | -
GK1: Guanylate Kinase (GMP:ATP) | ATP + GMP <-> ADP + GDP | cytosol | 2.7.4.8 | 657323.3.peg.2559 or 657323.3.peg.741 | -
GK2: guanylate kinase (GMPdATP) | dATP + GMP <-> dADP + GDP | cytosol | 2.7.4.8 | 657323.3.peg.2559 or 657323.3.peg.741 | -
ADK7: adenylate kinase (dATP) | AMP + dATP <-> ADP + dADP | cytosol | - | 657323.3.3010_17.peg | -
r0345: ATP:AMP Phosphotransferase Ec:2.7.4.11 | ATP + dAMP(2-) <-> ADP + dADP | cytosol | 2.7.4.11 | 657323.3.peg.3010 | -
NTD9: 5-Nucleotidase (GMP) | GMP + H2O -> Guanosine + phosphate | cytosol | 3.1.3.5 | 657323.3.peg.1102 | -
GNNUC: Guanosine ribohydrolase | Guanosine + H2O -> Guanine + D-ribose | cytosol | 3.2.2.1 | 657323.3.peg.2349 | -
INSH: Inosine hydrolase | H2O + Inosine -> Hypoxanthine + D-ribose | cytosol | 3.2.2.8 | 657323.3.peg.2349 | -
HXAND: hypoxanthine dehydrogenase | H2O + Hypoxanthine + NAD+ -> H+ + NADH + Xanthine | cytosol | 1.17.1.4 | 657323.3.peg.2455 | -
PUNP7: Purine-Nucleoside Phosphorylase (Xanthosine) | phosphate + xanthosine <-> alpha-D-Ribose 1-phosphate + Xanthine | cytosol | 2.4.2.-, 2.4.2.1 | 657323.3.peg.2411 and 657323.3.peg.2412 | -
PUNP1: Purine-Nucleoside Phosphorylase (Adenosine) | Adenosine + phosphate <-> Adenine + alpha-D-Ribose 1-phosphate | cytosol | 2.4.2.1 | 657323.3.peg.2411 and 657323.3.peg.2412 | -
ADD: adenine deaminase | Adenine + H2O + H+ -> Hypoxanthine + Ammonium | cytosol | 3.5.4.2 | 657323.3.peg.2222 | -
NTD10: 5-Nucleotidase (XMP) | H2O + Xanthosine 5-phosphate -> phosphate + xanthosine | cytosol | 3.1.3.5 | 657323.3.peg.1102 | -
XTSNH: Xanthosine hydrolase | H2O + xanthosine -> D-ribose + Xanthine | cytosol | 3.2.2.8 | 657323.3.peg.2349 | -
NTD6: 5-Nucleotidase (dAMP) | dAMP(2-) + H2O -> 2-deoxyadenosine + phosphate | cytosol | 3.1.3.5, 3.1.3.89 | 657323.3.peg.1102 | -
DADA: Deoxyadenosine Deaminase | 2-deoxyadenosine + H2O + H+ -> Deoxyinosine + Ammonium | cytosol | 3.5.4.4 | 657323.3.peg.416 and 657323.3.peg.417 | -
NTD7: 5-Nucleotidase (AMP) | AMP + H2O -> Adenosine + phosphate | cytosol | 3.1.3.5 | 657323.3.peg.1102 | -
NTD8: 5-Nucleotidase (dGMP) | dGMP + H2O -> Deoxyguanosine + phosphate | cytosol | 3.1.3.5, 3.1.3.89 | 657323.3.peg.1102 | -
PPGPPDP: guanosine-3,5-bis(diphosphate) 3-diphosphatase | H2O + Guanosine 3,5-bis(diphosphate) -> GDP + Diphosphate | cytosol | 3.1.7.2 | 657323.3.peg.1163 | -
RNTR1: ribonucleoside-triphosphate reductase (ATP) | ATP + Reduced thioredoxin -> dATP + H2O + Oxidized thioredoxin | cytosol | 1.17.4.2 | 657323.3.peg.1895 or 657323.3.peg.1914 | -
RNTR2: ribonucleoside-triphosphate reductase (GTP) | GTP + Reduced thioredoxin -> dGTP + H2O + Oxidized thioredoxin | cytosol | 1.17.4.2 | 657323.3.peg.1895 or 657323.3.peg.1914 | -
NTPTP1: Nucleoside triphosphate tripolyhydrolase | dGTP + H2O -> Deoxyguanosine + triphosphate(5-) | cytosol | 3.1.5.1 | 657323.3.peg.1444 | -
ADK2: adenylate kinase (Inorganic triphosphate) | AMP + triphosphate(5-) <-> ADP + Diphosphate | cytosol | 2.7.4.3 | 657323.3.peg.3010 | -
RNTR4: ribonucleoside-triphosphate reductase (UTP) | Reduced thioredoxin + UTP -> dUTP + H2O + Oxidized thioredoxin | cytosol | 1.17.4.2 | 657323.3.peg.1895 or 657323.3.peg.1914 | -
ADK11: adenylate kinase (dUTP) | AMP + dUTP <-> ADP + dUDP | cytosol | - | 657323.3.3010_17.peg | -
URIDK3: ATP:dUMP Phosphotransferase | ATP + dUMP <-> ADP + dUDP | cytosol | 3.2.1.18 | 657323.3.peg.2828 | -
SADT: Sulfate Adenylyltransferase | ATP + H+ + sulfate -> 5-adenylyl sulfate(2-) + Diphosphate | cytosol | 2.7.7.4 | 657323.3.2609_10.peg or 657323.3.2610_9.peg | -
TMDS: Thymidylate Synthase | dUMP + 5,10-Methylenetetrahydrofolate -> 7,8-Dihydrofolate + dTMP | cytosol | 2.1.1.45 | 657323.3.32_20.peg | -
DTMPK: DTMP Kinase | ATP + dTMP -> ADP + dTDP | cytosol | 2.7.4.12, 2.7.4.13, 2.7.4.9 | - | -
UMPK: UMP Kinase | ATP + UMP <-> ADP + UDP | cytosol | 2.7.4.14, 2.7.4.22, 2.7.4.4 | 657323.3.peg.2828 | -
UTPATPT: Uridine triphosphate:AMP phosphotransferase | AMP + UTP <-> ADP + UDP | cytosol | 2.7.4.10 | 657323.3.3010_17.peg | -

Genes: 657323.3.peg.2222, 657323.3.3010_17.peg, 657323.3.peg.3010, 657323.3.3224.peg, 657323.3.peg.1400, 657323.3.peg.1449, 657323.3.peg.1962, 657323.3.peg.132, 657323.3.peg.1845, 657323.3.peg.323, 657323.3.peg.3426, 657323.3.peg.701, 657323.3.peg.416, 657323.3.peg.417, 657323.3.peg.2559, 657323.3.peg.741, 657323.3.peg.2411, 657323.3.peg.2412, 657323.3.1899_17.peg, 657323.3.58_17.peg, 657323.3.peg.2349, 657323.3.peg.2455, 657323.3.peg.1102, 657323.3.peg.1444, 657323.3.peg.1163, 657323.3.peg.1895, 657323.3.peg.1914, 657323.3.2609_10.peg, 657323.3.2610_9.peg, 657323.3.32_20.peg, 657323.3.peg.2828